Bacterial cellulose biosynthesis in Enterobacillus tribolii

Class: Glycan metabolism. Proteins placed by automatic annotation (unreviewed entries).

Member: cellulose synthase (UDP-forming) (EC 2.4.1.12). Genes: C8D90_103201 (A0A370QU71)
  [(1->4)-beta-D-glucosyl](n) + UDP-alpha-D-glucose = [(1->4)-beta-D-glucosyl](n+1) + UDP + H(+) [RHEA:19929]
Member: diguanylate cyclase (EC 2.7.7.65). Genes: C8D90_101923 (A0A370R4Y5)
  2 GTP = 3',3'-c-di-GMP + 2 diphosphate [RHEA:24898]
Other members. Genes: C8D90_103198 (A0A370QU72), C8D90_103200 (A0A370QU94)
